Organism: Flavobacterium bizetiae. Proteins placed by automatic annotation (unreviewed entries).

Member: molybdopterin adenylyltransferase (EC 2.7.7.75). Genes: moaC (FLA105534_03135, A0A6J4GQM1)
  molybdopterin + ATP + H(+) = adenylyl-molybdopterin + diphosphate [RHEA:31331]
Member: molybdopterin molybdotransferase (EC 2.10.1.1). Genes: moeA (FLA105534_03127, A0A6J4GQI1)
  adenylyl-molybdopterin + molybdate = Mo-molybdopterin + AMP + H(+) [RHEA:35047]
Member: GTP 3',8-cyclase (EC 4.1.99.22). Genes: moaA (FLA105534_03136, A0A6J4GQY5)
  GTP + AH2 + S-adenosyl-L-methionine = (8S)-3',8-cyclo-7,8-dihydroguanosine 5'-triphosphate + 5'-deoxyadenosine + L-methionine + A + H(+) [RHEA:49576]

Pathway: molybdopterin biosynthesis (cofactor biosynthesis) in Flavobacterium bizetiae.
